Streptomycin biosynthesis in Drosophila mojavensis
Subsystem of Path2Models BMID000000141575, a genome-scale metabolic model of Drosophila mojavensis. It holds 2 reactions and 7 genes.
The model assigns no subsystems; reactions are grouped by the KEGG pathway of their KEGG reaction, so a group may be only a fragment of its pathway. Arrows are two-way because the pipeline did not curate directions.

1. 1D-myo-inositol-3-phosphate lyase (isomerizing) (MNXR60386_i), EC 5.5.1.4
   beta-D-glucose 6-phosphate(2-) <=> 1D-myo-inositol 3-phosphate(2-)  (intracellular)
   Genes: Inos [Dmoj_GI20816]

2. 1D-myo-Inositol 3-phosphate phosphohydrolase (MNXR3546_i), EC 3.1.3.25
   H2O + 1D-myo-inositol 3-phosphate(2-) <=> myo-inositol + phosphate  (intracellular)
   Genes: LOC6582619 [Dmoj_GI11876] or Dmoj_GI11877 or LOC6582617 [Dmoj_GI11880] or LOC6582061 [Dmoj_GI12202] or LOC6582060 [Dmoj_GI12203] or LOC6585254 [Dmoj_GI21462]

Genes: Inos, LOC6582619, Dmoj_GI11877, LOC6582617, LOC6582061, LOC6582060, LOC6585254